L-alanine degradation via dehydrogenase pathway in Bacillus fungorum

Class: Amino-acid degradation. Proteins placed by automatic annotation (unreviewed entries).

Sub-pathway: NH(3) and pyruvate from L-alanine
Step 1 of 1: alanine dehydrogenase (EC 1.4.1.1). Genes: ald (CO726_20675, A0A2G6Q9E2), ald (CO726_10585, A0A2G6QEF6)
  L-alanine + NAD(+) + H2O = pyruvate + NH4(+) + NADH + H(+) [RHEA:18405]
